Organism: Monascus purpureus. Proteins placed by automatic annotation (unreviewed entries).

Sub-pathway: lanosterol from farnesyl diphosphate
Step 1 of 3: squalene synthase (EC 2.5.1.21). Genes: ERG9 (MPDQ_004915, A0A507QL77)
  2 (2E,6E)-farnesyl diphosphate + NADH + H(+) = squalene + 2 diphosphate + NAD(+) [RHEA:32299]
  2 (2E,6E)-farnesyl diphosphate + NADPH + H(+) = squalene + 2 diphosphate + NADP(+) [RHEA:32295]
Step 2 of 3: squalene monooxygenase (EC 1.14.14.17). Genes: ERG1_2 (MPDQ_007754, A0A507QRD7)
  squalene + reduced [NADPH--hemoprotein reductase] + O2 = (S)-2,3-epoxysqualene + oxidized [NADPH--hemoprotein reductase] + H2O + H(+) [RHEA:25282]

Pathway: lanosterol biosynthesis (terpene metabolism) in Monascus purpureus.
